A KEGG organism pathway
Organism: Primulina eburnea (Eukaryotes > Plants > Eudicots > African violet family)
The steps and any description are KEGG's general ones. This genome's genes are matched to them by orthology.

## Reaction sequence 1
1. Palmitoyl-CoA => trans-Hexadec-2-enoyl-CoA. Palmitoyl-CoA + FAD <=> trans-Hexadec-2-enoyl-CoA + FADH2 (R01279, EC 1.3.8.7). Catalysed by acyl-CoA dehydrogenase: 140811661.
2. trans-Hexadec-2-enoyl-CoA <=> (S)-3-Hydroxyhexadecanoyl-CoA. (S)-3-Hydroxyhexadecanoyl-CoA <=> trans-Hexadec-2-enoyl-CoA + H2O (R04738, EC 4.2.1.17). Catalysed by enoyl-CoA hydratase: 140833103, 140833106, 140833116; enoyl-CoA hydratase/3-hydroxyacyl-CoA dehydrogenase: 140825422, 140827942, 140832292, 140832358, 140833133.
3. (S)-3-Hydroxyhexadecanoyl-CoA <=> 3-Oxopalmitoyl-CoA. (S)-3-Hydroxyhexadecanoyl-CoA + NAD+ <=> 3-Oxopalmitoyl-CoA + NADH + H+ (R04737, EC 1.1.1.211, 1.1.1.35). Catalysed by enoyl-CoA hydratase/3-hydroxyacyl-CoA dehydrogenase: 140825422, 140827942, 140832292, 140832358, 140833133.
4. 3-Oxopalmitoyl-CoA <=> Tetradecanoyl-CoA + Acetyl-CoA. Tetradecanoyl-CoA + Acetyl-CoA <=> CoA + 3-Oxopalmitoyl-CoA (R03991, EC 2.3.1.16). Catalysed by acetyl-CoA acyltransferase 1: 140812454, 140814428, 140830878.
5. Tetradecanoyl-CoA => trans-Tetradec-2-enoyl-CoA. Tetradecanoyl-CoA + FAD <=> trans-Tetradec-2-enoyl-CoA + FADH2 (R03990, EC 1.3.8.7). Catalysed by acyl-CoA dehydrogenase: 140811661.
6. trans-Tetradec-2-enoyl-CoA <=> (S)-3-Hydroxytetradecanoyl-CoA. (S)-3-Hydroxytetradecanoyl-CoA <=> trans-Tetradec-2-enoyl-CoA + H2O (R04740, EC 4.2.1.17). Catalysed by enoyl-CoA hydratase: 140833103, 140833106, 140833116; enoyl-CoA hydratase/3-hydroxyacyl-CoA dehydrogenase: 140825422, 140827942, 140832292, 140832358, 140833133.
7. (S)-3-Hydroxytetradecanoyl-CoA <=> 3-Oxotetradecanoyl-CoA. (S)-3-Hydroxytetradecanoyl-CoA + NAD+ <=> 3-Oxotetradecanoyl-CoA + NADH (R04739, EC 1.1.1.211, 1.1.1.35). Catalysed by enoyl-CoA hydratase/3-hydroxyacyl-CoA dehydrogenase: 140825422, 140827942, 140832292, 140832358, 140833133.
8. 3-Oxotetradecanoyl-CoA <=> Lauroyl-CoA + Acetyl-CoA. Lauroyl-CoA + Acetyl-CoA <=> CoA + 3-Oxotetradecanoyl-CoA (R03858, EC 2.3.1.16). Catalysed by acetyl-CoA acyltransferase 1: 140812454, 140814428, 140830878.
9. Lauroyl-CoA => 2-trans-Dodecenoyl-CoA. Lauroyl-CoA + FAD <=> 2-trans-Dodecenoyl-CoA + FADH2 (R03857, EC 1.3.8.7). Catalysed by acyl-CoA dehydrogenase: 140811661.
10. 2-trans-Dodecenoyl-CoA <=> (S)-3-Hydroxydodecanoyl-CoA. (S)-3-Hydroxydodecanoyl-CoA <=> 2-trans-Dodecenoyl-CoA + H2O (R04170, EC 4.2.1.17). Catalysed by enoyl-CoA hydratase: 140833103, 140833106, 140833116; enoyl-CoA hydratase/3-hydroxyacyl-CoA dehydrogenase: 140825422, 140827942, 140832292, 140832358, 140833133.
11. (S)-3-Hydroxydodecanoyl-CoA <=> 3-Oxododecanoyl-CoA. (S)-3-Hydroxydodecanoyl-CoA + NAD+ <=> 3-Oxododecanoyl-CoA + NADH + H+ (R04741, EC 1.1.1.211, 1.1.1.35). Catalysed by enoyl-CoA hydratase/3-hydroxyacyl-CoA dehydrogenase: 140825422, 140827942, 140832292, 140832358, 140833133.
12. 3-Oxododecanoyl-CoA <=> Decanoyl-CoA + Acetyl-CoA. Decanoyl-CoA + Acetyl-CoA <=> CoA + 3-Oxododecanoyl-CoA (R04742, EC 2.3.1.16). Catalysed by acetyl-CoA acyltransferase 1: 140812454, 140814428, 140830878.
13. Decanoyl-CoA => trans-Dec-2-enoyl-CoA. Decanoyl-CoA + FAD <=> trans-Dec-2-enoyl-CoA + FADH2 (R04754, EC 1.3.8.7). Catalysed by acyl-CoA dehydrogenase: 140811661.
14. trans-Dec-2-enoyl-CoA <=> (S)-Hydroxydecanoyl-CoA. (S)-Hydroxydecanoyl-CoA <=> trans-Dec-2-enoyl-CoA + H2O (R04744, EC 4.2.1.17). Catalysed by enoyl-CoA hydratase: 140833103, 140833106, 140833116; enoyl-CoA hydratase/3-hydroxyacyl-CoA dehydrogenase: 140825422, 140827942, 140832292, 140832358, 140833133.
15. (S)-Hydroxydecanoyl-CoA <=> 3-Oxodecanoyl-CoA. (S)-Hydroxydecanoyl-CoA + NAD+ <=> 3-Oxodecanoyl-CoA + NADH + H+ (R04743, EC 1.1.1.211, 1.1.1.35). Catalysed by enoyl-CoA hydratase/3-hydroxyacyl-CoA dehydrogenase: 140825422, 140827942, 140832292, 140832358, 140833133.
16. 3-Oxodecanoyl-CoA <=> Octanoyl-CoA + Acetyl-CoA. Octanoyl-CoA + Acetyl-CoA <=> CoA + 3-Oxodecanoyl-CoA (R03778, EC 2.3.1.16). Catalysed by acetyl-CoA acyltransferase 1: 140812454, 140814428, 140830878.
17. Octanoyl-CoA => trans-Oct-2-enoyl-CoA. Octanoyl-CoA + FAD <=> trans-Oct-2-enoyl-CoA + FADH2 (R03777, EC 1.3.8.7). Catalysed by acyl-CoA dehydrogenase: 140811661.
18. trans-Oct-2-enoyl-CoA <=> (S)-3-Hydroxyoctanoyl-CoA. (S)-3-Hydroxyoctanoyl-CoA <=> trans-Oct-2-enoyl-CoA + H2O (R04746, EC 4.2.1.17). Catalysed by enoyl-CoA hydratase: 140833103, 140833106, 140833116; enoyl-CoA hydratase/3-hydroxyacyl-CoA dehydrogenase: 140825422, 140827942, 140832292, 140832358, 140833133.
19. (S)-3-Hydroxyoctanoyl-CoA <=> 3-Oxooctanoyl-CoA. (S)-3-Hydroxyoctanoyl-CoA + NAD+ <=> 3-Oxooctanoyl-CoA + NADH + H+ (R04745, EC 1.1.1.211, 1.1.1.35). Catalysed by enoyl-CoA hydratase/3-hydroxyacyl-CoA dehydrogenase: 140825422, 140827942, 140832292, 140832358, 140833133.
20. 3-Oxooctanoyl-CoA <=> Hexanoyl-CoA + Acetyl-CoA. Hexanoyl-CoA + Acetyl-CoA <=> CoA + 3-Oxooctanoyl-CoA (R04747, EC 2.3.1.16). Catalysed by acetyl-CoA acyltransferase 1: 140812454, 140814428, 140830878.
21. Hexanoyl-CoA => trans-Hex-2-enoyl-CoA. Hexanoyl-CoA + FAD <=> trans-Hex-2-enoyl-CoA + FADH2 (R04751, EC 1.3.8.7). Catalysed by acyl-CoA dehydrogenase: 140811661.
22. trans-Hex-2-enoyl-CoA <=> (S)-Hydroxyhexanoyl-CoA. (S)-Hydroxyhexanoyl-CoA <=> trans-Hex-2-enoyl-CoA + H2O (R04749, EC 4.2.1.17). Catalysed by enoyl-CoA hydratase: 140833103, 140833106, 140833116; enoyl-CoA hydratase/3-hydroxyacyl-CoA dehydrogenase: 140825422, 140827942, 140832292, 140832358, 140833133.
23. (S)-Hydroxyhexanoyl-CoA <=> 3-Oxohexanoyl-CoA. (S)-Hydroxyhexanoyl-CoA + NAD+ <=> 3-Oxohexanoyl-CoA + NADH + H+ (R04748, EC 1.1.1.211, 1.1.1.35). Catalysed by enoyl-CoA hydratase/3-hydroxyacyl-CoA dehydrogenase: 140825422, 140827942, 140832292, 140832358, 140833133.
24. 3-Oxohexanoyl-CoA <=> Butanoyl-CoA + Acetyl-CoA. Acetyl-CoA + Butanoyl-CoA <=> CoA + 3-Oxohexanoyl-CoA (R01177, EC 2.3.1.16, 2.3.1.9). Catalysed by acetyl-CoA C-acetyltransferase: 140809457, 140811542, 140813677, 140841552; acetyl-CoA acyltransferase 1: 140812454, 140814428, 140830878.
25. Butanoyl-CoA => Crotonoyl-CoA. Butanoyl-CoA + FAD <=> FADH2 + Crotonoyl-CoA (R01175, EC 1.3.8.7). Catalysed by acyl-CoA dehydrogenase: 140811661.
26. Crotonoyl-CoA <=> (S)-3-Hydroxybutanoyl-CoA. (S)-3-Hydroxybutanoyl-CoA <=> Crotonoyl-CoA + H2O (R03026, EC 4.2.1.17). Catalysed by enoyl-CoA hydratase: 140833103, 140833106, 140833116; enoyl-CoA hydratase/3-hydroxyacyl-CoA dehydrogenase: 140825422, 140827942, 140832292, 140832358, 140833133.
27. (S)-3-Hydroxybutanoyl-CoA <=> Acetoacetyl-CoA. (S)-3-Hydroxybutanoyl-CoA + NAD+ <=> Acetoacetyl-CoA + NADH + H+ (R01975, EC 1.1.1.35). Catalysed by enoyl-CoA hydratase/3-hydroxyacyl-CoA dehydrogenase: 140825422, 140827942, 140832292, 140832358, 140833133.
28. Acetoacetyl-CoA <=> Acetyl-CoA. 2 Acetyl-CoA <=> CoA + Acetoacetyl-CoA (R00238, EC 2.3.1.16, 2.3.1.9). Catalysed by acetyl-CoA C-acetyltransferase: 140809457, 140811542, 140813677, 140841552; acetyl-CoA acyltransferase 1: 140812454, 140814428, 140830878.

## Further reactions
- Hexadecanoic acid <=> Palmitoyl-CoA. ATP + Hexadecanoic acid + CoA <=> AMP + Palmitoyl-CoA + Diphosphate (R01280, EC 6.2.1.3). Catalysed by long-chain-fatty-acid---CoA ligase: 140808740, 140808848, 140809043, 140826984, 140827356, 140831171, 140832063, 140833045, 140839381, 140840075, 140841567, 140842337.
- cis,cis-3,6-Dodecadienoyl-CoA <=> trans,cis-Lauro-2,6-dienoyl-CoA (R04756, EC 5.3.3.8). Catalysed by Delta3-Delta2-enoyl-CoA isomerase: 140804629, 140811914.
- Primary alcohol <=> Aldehyde. Primary alcohol + NAD+ <=> Aldehyde + NADH + H+ (R00623, EC 1.1.1.1). Catalysed by S-(hydroxymethyl)glutathione dehydrogenase / alcohol dehydrogenase: 140807558, 140808012, 140816506, 140827955, 140830461; alcohol dehydrogenase class-P: 140812434, 140817135, 140819513, 140819779, 140832900.
- Aldehyde <=> Fatty acid. Aldehyde + NAD+ + H2O <=> Fatty acid + NADH + H+ (R00631, EC 1.2.1.3). Catalysed by aldehyde dehydrogenase (NAD+): 140806816, 140819682, 140822828, 140832861, 140832908, 140837425, 140840283; aldehyde dehydrogenase family 7 member A1: 140841197.
- Fatty acid => omega-Hydroxy fatty acid. Fatty acid + Oxygen + [Reduced NADPH---hemoprotein reductase] <=> omega-Hydroxy fatty acid + [Oxidized NADPH---hemoprotein reductase] + H2O (R01348, EC 1.14.14.80). Catalysed by long-chain fatty acid omega-monooxygenase: 140809858, 140836399; long-chain fatty acid omega-monooxygenase: 140817485.

## Other genes on the map
- 140804581: acyl-coenzyme
- 140811746: peroxisomal acyl-coenzyme
- 140814928: peroxisomal acyl-coenzyme
- 140818507: acyl-coenzyme
- 140819588: acyl-coenzyme

This pathway is Fatty acid degradation - Primulina eburnea.
KEGG pathway pebu00071
Class: Metabolism > Lipid metabolism

## Modules complete in this genome
- beta-Oxidation, acyl-CoA synthesis (M00086)
- beta-Oxidation (M00087)
